NAD metabolism in Allobaculum stercoricanis DSM 13633
Subsystem of AGORA2 Allobaculum stercoricanis DSM 13633, a genome-scale metabolic model of Allobaculum stercoricanis DSM 13633, version 2.01. It holds 8 reactions and 5 genes.

1. NAD Kinase (NADK), EC 2.7.1.23
   ATP + Nicotinamide adenine dinucleotide → ADP + proton + Nicotinamide adenine dinucleotide phosphate  (cytosol)
   Genes: ALLST_RS0109285

2. NAD kinase (dTTP) (NADK2), EC 2.7.1.23
   dTTP + Nicotinamide adenine dinucleotide → dTDP + proton + Nicotinamide adenine dinucleotide phosphate  (cytosol)
   Genes: ALLST_RS0109285

3. nicotinamidase (NNAM), EC 3.5.1.19
   Water + Nicotinamide → Nicotinate + Ammonium  (cytosol)
   Genes: ALLST_RS0107485

4. NAPRTase (NAPRT), EC 2.4.2.11
   proton + Nicotinate + 5-Phospho-alpha-D-ribose 1-diphosphate → Nicotinate D-ribonucleotide + Diphosphate  (cytosol)
   Genes: ALLST_RS0101860

5. Nicotinate-Nucleotide Adenylyltransferase (NNATr), EC 2.7.7.1, 2.7.7.18
   ATP + proton + Nicotinate D-ribonucleotide → Deamino-NAD+ + Diphosphate  (cytosol)
   Genes: ALLST_RS0108030

6. NAD synthase (nh3) (NADS1), EC 6.3.1.5, 6.3.5.1
   ATP + Deamino-NAD+ + Ammonium → AMP + proton + Nicotinamide adenine dinucleotide + Diphosphate  (cytosol)
   Genes: ALLST_RS0105445

7. NAD Synthase (Glutamine-Hydrolysing) (NADS2), EC 6.3.5.1
   ATP + Deamino-NAD+ + L-glutamine + Water → AMP + L-glutamate + proton + Nicotinamide adenine dinucleotide + Diphosphate  (cytosol)
   Genes: ALLST_RS0105445

8. Nicotinate-nucleotide dimethylbenzimidazole phosphoribosyltransferase (NNDMBRT), EC 2.4.2.21
   5,6-Dimethylbenzimidazole + Nicotinate D-ribonucleotide → N1-(5-Phospho-alpha-D-ribosyl)-5,6-dimethylbenzimidazole + proton + Nicotinate  (cytosol)

Genes: ALLST_RS0109285, ALLST_RS0105445, ALLST_RS0101860, ALLST_RS0107485, ALLST_RS0108030